Steroid degradation in Serratia proteamaculans (strain 568)
Subsystem of Path2Models BMID000000140805, a genome-scale metabolic model of Serratia proteamaculans (strain 568). It holds 6 reactions.
The model assigns no subsystems; reactions are grouped by the KEGG pathway of their KEGG reaction, so a group may be only a fragment of its pathway. Arrows are two-way because the pipeline did not curate directions.

1. 4,5:9,10-diseco-3-hydroxy-5,9,17-trioxoandrosta-1(10),2-diene-4-oate hydrolase ( (2Z,4Z)-2-hydroxyhexa-2,4-dienoate-forming), EC 3.7.1.17
   H2O + 3-Hydroxy-5,9,17-trioxo-4,5:9,10-disecoandrosta-1(10),2-dien-4-oate <-> H(+) + 2-Hydroxy-cis-hex-2,4-dienoate + 9,17-dioxo-1,2,3,4,10,19-hexanorandrostan-5-oate  (intracellular)

2. 3,4-Dihydroxy-9,10-secoandrosta-1,3,5(10)-triene-9,17-dione:oxygen 4,5-oxidoreductase (decyclizing), EC 1.13.11.25
   H(+) + 3-Hydroxy-5,9,17-trioxo-4,5:9,10-disecoandrosta-1(10),2-dien-4-oate <-> 3,4-dihydroxy-9,10-secoandrosta-1,3,5(10)-triene-9,17-dione + dioxygen  (intracellular)

3. 3-hydroxy-9,10-secoandrosta-1,3,5(10)-triene-9,17-dione,FMNH2:oxygen oxidoreductase, EC 1.14.14.12
   H(+) + H2O + 3,4-dihydroxy-9,10-secoandrosta-1,3,5(10)-triene-9,17-dione + flavin mononucleotide <-> FMNH2 + dioxygen + 3-hydroxy-9,10-secoandrosta-1,3,5(10)-triene-9,17-dione  (intracellular)

4. R09885
   3-hydroxy-9,10-secoandrosta-1,3,5(10)-triene-9,17-dione <-> 9alpha-hydroxyandrosta-1,4-diene-3,17-dione  (intracellular)

5. androsta-1,4-diene-3,17-dione,NADH:oxygen oxidoreductase (9alpha-hydroxylating), EC 1.14.13.142
   H2O + 9alpha-hydroxyandrosta-1,4-diene-3,17-dione + NAD(+) <-> H(+) + NADH(2-) + androsta-1,4-diene-3,17-dione + dioxygen  (intracellular)

6. androstenedione:acceptor Delta1-oxidoreductase, EC 1.3.99.4
   androstenedione + an oxidized electron acceptor <-> AH2 + androsta-1,4-diene-3,17-dione  (intracellular)